Glycolysis in Streptomyces qinglanensis

Class: Carbohydrate degradation. Proteins placed by automatic annotation (unreviewed entries).

Sub-pathway: D-glyceraldehyde 3-phosphate and glycerone phosphate from D-glucose
Step 2 of 4: glucose-6-phosphate isomerase (EC 5.3.1.9). Genes: pgi (SAMN05421870_101116, A0A1H9N672)
  alpha-D-glucose 6-phosphate = beta-D-fructose 6-phosphate [RHEA:11816]
Step 3 of 4: diphosphate--fructose-6-phosphate 1-phosphotransferase (EC 2.7.1.90). Genes: pfp (SAMN05421870_101391, A0A1H9NHI9)
  beta-D-fructose 6-phosphate + diphosphate = beta-D-fructose 1,6-bisphosphate + phosphate + H(+) [RHEA:13613]
Step 3 of 4: 6-phosphofructokinase (EC 2.7.1.11). Genes: pfkA (SAMN05421870_11074, A0A1H9V2M1)
  beta-D-fructose 6-phosphate + ATP = beta-D-fructose 1,6-bisphosphate + ADP + H(+) [RHEA:16109]
Step 4 of 4: fructose-bisphosphate aldolase (EC 4.1.2.13). Genes: SAMN05421870_102170 (A0A1H9PPX0)
  beta-D-fructose 1,6-bisphosphate = D-glyceraldehyde 3-phosphate + dihydroxyacetone phosphate [RHEA:14729]

Sub-pathway: D-glyceraldehyde 3-phosphate from glycerone phosphate
Step 1 of 1: triose-phosphate isomerase (EC 5.3.1.1). Genes: tpiA (SAMN05421870_101119, A0A1H9N5W3)
  D-glyceraldehyde 3-phosphate = dihydroxyacetone phosphate [RHEA:18585]

Sub-pathway: pyruvate from D-glyceraldehyde 3-phosphate
Step 2 of 5: phosphoglycerate kinase (EC 2.7.2.3). Genes: pgk (SAMN05421870_101120, A0A1H9N714)
  (2R)-3-phosphoglycerate + ATP = (2R)-3-phospho-glyceroyl phosphate + ADP [RHEA:14801]
Step 3 of 5: phosphoglycerate mutase (2,3-diphosphoglycerate-dependent) (EC 5.4.2.11); phosphoglycerate mutase (2,3-diphosphoglycerate-independent) (EC 5.4.2.12). Genes: gpmA (SAMN05421870_11890, A0A1H9WJV8)
  (2R)-2-phosphoglycerate = (2R)-3-phosphoglycerate [RHEA:15901]
Step 4 of 5: phosphopyruvate hydratase (EC 4.2.1.11). Genes: eno (SAMN05421870_11291, A0A1E7K0G3)
  (2R)-2-phosphoglycerate = phosphoenolpyruvate + H2O [RHEA:10164]
Step 5 of 5: pyruvate kinase (EC 2.7.1.40). Genes: SAMN05421870_101168 (A0A1H9N7I6), SAMN05421870_11077 (A0A1H9V227)
  pyruvate + ATP = phosphoenolpyruvate + ADP + H(+) [RHEA:18157]
